CRISPR-Cas system in Cohaesibacter ES.047

Genome GCF_900215505.1 (Alphaproteobacteria); 6 of 46 orthologous groups present.

- Csm3, CRISPR-Cas system type III CSM-effector complex subunit Csm3, RAMP superfamily Cas7 group (COG1337): CPH65_RS09160 (WP_096173200.1, 587 aa), CPH65_RS09165 (WP_096173201.1, 461 aa)
- Cas2, CRISPR/Cas system-associated endoribonuclease Cas2 (COG1343): CPH65_RS09145 (WP_096173197.1, 95 aa)
- Cas10, CRISPR/Cas system-associated protein Cas10, large subunit of type III CRISPR-Cas systems, contains HD superfamily nuclease domain (COG1353): CPH65_RS09155 (WP_157747588.1, 431 aa)
- Cas1, CRISPR-Cas system-associated integrase Cas1 (COG1518): CPH65_RS09150 (WP_096173198.1, 640 aa)
- Csa3, CRISPR-associated protein Csa3, CARF domain (COG3415): CPH65_RS00175 (WP_096171591.1, 119 aa), CPH65_RS00180 (WP_096171592.1, 355 aa), CPH65_RS01975 (WP_096171905.1, 352 aa), CPH65_RS02030 (WP_157747456.1, 183 aa), CPH65_RS03030 (WP_096176197.1, 353 aa), CPH65_RS05510 (WP_096172496.1, 355 aa), CPH65_RS06445 (WP_096172709.1, 116 aa), CPH65_RS07945 (WP_096172990.1, 363 aa), CPH65_RS09175 (WP_096173203.1, 360 aa), CPH65_RS09970 (WP_096176339.1, 353 aa), CPH65_RS18940 (WP_096175302.1, 362 aa), CPH65_RS20065 (WP_096175492.1, 119 aa), CPH65_RS24620 (WP_157747677.1, 119 aa), CPH65_RS24775 (WP_244574485.1, 76 aa)
- Csx10gr5, CRISPR-Cas system type II-D effector complex subunit Csx10, RAMP superfamily Cas5 group (COG5950): CPH65_RS09160 (WP_096173200.1, 587 aa)
Not found in this genome: Cas3 (COG1203), Csm5 (COG1332), Cmr4 (COG1336), Cmr1 (COG1367), Csm2 (COG1421), Cas4 (COG1468), Csx1 (COG1517), Csm4 (COG1567), Cas6 (COG1583), Cmr6 (COG1604), Cas5 (COG1688), Cmr3 (COG1769), Cas7 (COG1857), Cas3 (COG2254), Cmr5 (COG3337), Cas9 (COG3513), Cas7 (COG3649), Csm6 (COG4006), Cas4 (COG4343), Cas6a (COG5551), Cas10d (COG5930), Cas12a (COG5931), Cas3f (COG5932), Cas5f (COG5933), Cas6e (COG5934), Cas6f (COG5935), Cas7f (COG5936), Cas8a4 (COG5937), Cas8b1 (COG5938), Cas8b2 (COG5939), Cas8b3 (COG5940), Cas8c (COG5941), Cas8e (COG5942), Cas8f (COG5943), Cas8g1 (COG5944), Csb1gr7 (COG5945), Csb5gr5 (COG5946), Csc1gr5 (COG5947), Csc2gr7 (COG5948), Cse2gr11 (COG5949)
